Lipid metabolism > lipid droplet-associated activities
Carica papaya, MapMan bin assignment (PLAZA 5.0)

Identifier: 5.9
Parent bin: Lipid metabolism
Child terms with annotated genes: Lipid metabolism > lipid droplet-associated activities > lipid droplet biogenesis factor (SEIPIN) (3); Lipid metabolism > lipid droplet-associated activities > lipid droplet structural protein (OLEOSIN/OLO) (5); Lipid metabolism > lipid droplet-associated activities > peroxygenase (CALEOSIN/CLO/PXG) (5); Lipid metabolism > lipid droplet-associated activities > dehydrogenase (STEROLEOSIN/SLO/HSD) (3); Lipid metabolism > lipid droplet-associated activities > associated factor (LDAP) (3); Lipid metabolism > lipid droplet-associated activities > associated factor (OBAP) (2)

Lipid metabolism > lipid droplet-associated activities > lipid droplet biogenesis factor (SEIPIN) (3):
Cpa.g.sc39.11 Cpa.g.sc124.13 Cpa.g.c47488

Lipid metabolism > lipid droplet-associated activities > lipid droplet structural protein (OLEOSIN/OLO) (5):
Cpa.g.sc13.63, Cpa.g.sc13.249, Cpa.g.sc1868.2, Cpa.g.sc110.15, Cpa.g.sc1077.3

Lipid metabolism > lipid droplet-associated activities > peroxygenase (CALEOSIN/CLO/PXG) (5):
- Cpa.g.sc44.10
- Cpa.g.c35213
- Cpa.g.sc2.212
- Cpa.g.sc1197.1
- Cpa.g.sc2.211

Lipid metabolism > lipid droplet-associated activities > dehydrogenase (STEROLEOSIN/SLO/HSD) (3):
- Cpa.g.sc4.163
- Cpa.g.sc4.164
- Cpa.g.sc21.62

Lipid metabolism > lipid droplet-associated activities > associated factor (LDAP) (3):
Cpa.g.sc48.93, Cpa.g.sc43.55, Cpa.g.sc9.214

Lipid metabolism > lipid droplet-associated activities > associated factor (OBAP) (2):
Cpa.g.sc58.135 Cpa.g.sc17.153
